D-gluconate degradation in Fusarium subglutinans

Class: Carbohydrate acid metabolism. Proteins placed by automatic annotation (unreviewed entries).

Member: gluconokinase (EC 2.7.1.12). Genes: FSUBG_7234 (A0A8H5UZ26), FSUBG_2898 (A0A8H5V4G8)
  D-gluconate + ATP = 6-phospho-D-gluconate + ADP + H(+) [RHEA:19433]
